# Taurine and hypotaurine metabolism - Gardnerella piotii
KEGG pathway gpt00430
Organism: Gardnerella piotii (Prokaryotes > Bacteria > Actinomycetota > Gardnerella)
The steps and any description are KEGG's general ones. This genome's genes are matched to them by orthology.
Only part of this genome's gene assignments is listed here.
Class: Metabolism > Metabolism of other amino acids

Phosphate acetyltransferase-acetate kinase pathway, acetyl-CoA => acetate (module M00579, complete in this genome)
Step 1: Acetyl-CoA <=> Acetyl phosphate. Acetyl-CoA + Orthophosphate <=> CoA + Acetyl phosphate (R00230, EC 2.3.1.8). Catalysed by phosphate acetyltransferase: pta (K9E43_01395).
Step 2: Acetyl phosphate <=> Acetate. ATP + Acetate <=> ADP + Acetyl phosphate (R00315, EC 2.7.2.1). Catalysed by acetate kinase: K9E43_01400.

Modules complete in this genome
* Phosphate acetyltransferase-acetate kinase pathway, acetyl-CoA => acetate (M00579)
